EMBL GEMs Sulfurovum riftiae 1812E: Folate Metabolism
Organism: Sulfurovum riftiae 1812E
10 reactions and 7 genes.
The model file names no subsystems; reactions are grouped by the subsystem or pathway that their identifiers have in BiGG, VMH, KEGG or MetaCyc, so a group may be only a fragment of its pathway.

1. Alkaline phosphatase  Dihydroneopterin (AKP1), EC 3.1.3.1
   2-Amino-4-hydroxy-6-(erythro-1,2,3-trihydroxypropyl)dihydropteridine triphosphate + 3 H2O → Dihydroneopterin + 2 H+ + 3 Phosphate  (cytosol)
   Genes: WP_082792033.1

2. Glycolaldehyde dehydrogenase (GCALDD), EC 1.2.1.21
   Glycolaldehyde + H2O + Nicotinamide adenine dinucleotide → Glycolate + 2 H+ + Nicotinamide adenine dinucleotide - reduced  (cytosol)
   Genes: WP_067329956.1

3. 2-amino-4-hydroxy-6-hydroxymethyldihydropteridine diphosphokinase (HPPK)
   ATP + 2 Amino 4 hydroxy 6 hydroxymethyl 7 8 dihydropteridine → AMP + H+ + 2 Amino 4 hydroxy 6 hydroxymethyl 7 8 dihydropteridine diphosphate  (cytosol)
   Genes: WP_067331956.1

4. Dihydropteroate synthase (FOLD3), EC 2.5.1.15
   4-Aminobenzoate + 2 Amino 4 hydroxy 6 hydroxymethyl 7 8 dihydropteridine diphosphate → Dihydropteroate + Diphosphate  (cytosol)
   Genes: WP_067332689.1

5. Methylenetetrahydrofolate dehydrogenase (NADP) (MTHFD), EC 1.5.1.5
   5,10-Methylenetetrahydrofolate + Nicotinamide adenine dinucleotide phosphate ⇌ 5,10-Methenyltetrahydrofolate + Nicotinamide adenine dinucleotide phosphate - reduced  (cytosol)
   Genes: WP_067332042.1

6. Methenyltetrahydrofolate cyclohydrolase (MTHFC), EC 3.5.4.9
   H2O + 5,10-Methenyltetrahydrofolate ⇌ 10-Formyltetrahydrofolate + H+  (cytosol)
   Genes: WP_067332042.1

7. Formyltetrahydrofolate deformylase (FTHFD), EC 3.5.1.10
   10-Formyltetrahydrofolate + H2O → Formate + H+ + 5,6,7,8-Tetrahydrofolate  (cytosol)
   Genes: WP_067328268.1

8. Formate-tetrahydrofolate ligase (FTHFLi), EC 6.3.4.3
   ATP + Formate + 5,6,7,8-Tetrahydrofolate → 10-Formyltetrahydrofolate + ADP + Phosphate  (cytosol)
   Genes: WP_067332042.1

9. Methylenetetrahydrofolate dehydrogenase  NAD (MTHFD2i), EC 1.5.1.15
   5,10-Methylenetetrahydrofolate + Nicotinamide adenine dinucleotide → 5,10-Methenyltetrahydrofolate + Nicotinamide adenine dinucleotide - reduced  (cytosol)
   Genes: WP_067332042.1

10. 5 10 methylenetetrahydrofolatereductase  NADPH (MTHFR3), EC 1.5.1.20
   2 H+ + 5,10-Methylenetetrahydrofolate + Nicotinamide adenine dinucleotide phosphate - reduced → 5-Methyltetrahydrofolate + Nicotinamide adenine dinucleotide phosphate  (cytosol)
   Genes: WP_067328823.1

Genes: WP_082792033.1, WP_067332689.1, WP_067328268.1, WP_067332042.1, WP_067329956.1, WP_067331956.1, WP_067328823.1